# Mismatch repair - Frederiksenia canicola
KEGG pathway fcl03430
Organism: Frederiksenia canicola (Prokaryotes > Bacteria > other Gammaproteobacteria > Frederiksenia)
Derived from the reference map by orthology, which does not show that the pathway is active here.
Class: Genetic Information Processing > Replication and repair

## Genes
* A4G17_01990: DNA mismatch repair protein MutS [K03555]
* A4G17_03265: DNA mismatch repair protein MutL [K03572]
* A4G17_05975: DNA mismatch repair endonuclease MutH [K03573]
* A4G17_05260: DNA helicase II [K03657; EC 5.6.2.4]
* A4G17_06455: exodeoxyribonuclease I [K01141; EC 3.1.11.1]
* xseA (A4G17_07065): exodeoxyribonuclease VII large subunit [K03601; EC 3.1.11.6]
* A4G17_07860: exodeoxyribonuclease VII small subunit [K03602; EC 3.1.11.6]
* A4G17_06975: single-stranded-DNA-specific exonuclease RecJ [K07462; EC 3.1.-.-]
* A4G17_08110: single-stranded DNA-binding protein [K03111]
* A4G17_09755: DNA polymerase III subunit alpha [K02337; EC 2.7.7.7]
* A4G17_04255: DNA polymerase III subunit beta [K02338; EC 2.7.7.7]
* A4G17_05780: DNA polymerase III subunit gamma/tau [K02343; EC 2.7.7.7]
* A4G17_09085: DNA polymerase III subunit delta [K02340; EC 2.7.7.7]
* A4G17_02735: DNA polymerase III subunit delta' [K02341; EC 2.7.7.7]
* A4G17_01930: hypothetical protein [K02342; EC 2.7.7.7]
* A4G17_00310: DNA polymerase III subunit epsilon [K02342; EC 2.7.7.7]
* A4G17_04000: DNA polymerase III subunit chi [K02339; EC 2.7.7.7]
* ligA (A4G17_09890): DNA ligase (NAD(+)) LigA [K01972; EC 6.5.1.2]
* A4G17_07200: DNA methyltransferase [K06223; EC 2.1.1.72]
* A4G17_09805: DNA adenine methylase [K06223; EC 2.1.1.72]
